Biosynthesis of various antibiotics - Paraburkholderia bonniea
KEGG pathway pbon00998
Organism: Paraburkholderia bonniea (Prokaryotes > Bacteria > Betaproteobacteria > Paraburkholderia)
The steps and any description are KEGG's general ones. This genome's genes are matched to them by orthology.
Class: Metabolism > Biosynthesis of other secondary metabolites

Reactions
* Anthraniloyl-CoA => 2-Methylquinolin-4-ol. Anthraniloyl-CoA + 2 Malonyl-CoA <=> 2-Methylquinolin-4-ol + 3 CO2 + 3 CoA (R12049, EC 2.3.1.-). Catalysed by acyl carrier protein: QS306_06795, QS306_06800, acpP (QS306_10235).
* Phosphoenolpyruvate <=> 3-Phosphonopyruvate (R00661, EC 5.4.2.9). Catalysed by phosphoenolpyruvate phosphomutase: aepX (QS306_15245).
* 3-Phosphonopyruvate => Phosphonoacetaldehyde. 3-Phosphonopyruvate <=> Phosphonoacetaldehyde + CO2 (R04053, EC 4.1.1.82). Catalysed by phosphonopyruvate decarboxylase: aepY (QS306_15250).
